Organism: Rhodococcus koreensis. Proteins placed by automatic annotation (unreviewed entries).

Member: pyridoxal 5'-phosphate synthase (glutamine hydrolyzing) (EC 4.3.3.6). Genes: pdxS (SAMN04490239_2003, A0A1H4MX56)
  aldehydo-D-ribose 5-phosphate + D-glyceraldehyde 3-phosphate + L-glutamine = pyridoxal 5'-phosphate + L-glutamate + phosphate + 3 H2O + H(+) [RHEA:31507]
Member: pyridoxal 5'-phosphate synthase (glutamine hydrolyzing) (EC 4.3.3.6); glutaminase (EC 3.5.1.2). Genes: pdxT (SAMN04490239_1999, A0A1H4MW59)
  aldehydo-D-ribose 5-phosphate + D-glyceraldehyde 3-phosphate + L-glutamine = pyridoxal 5'-phosphate + L-glutamate + phosphate + 3 H2O + H(+) [RHEA:31507]
  L-glutamine + H2O = L-glutamate + NH4(+) [RHEA:15889]

Pathway: pyridoxal 5'-phosphate biosynthesis (cofactor biosynthesis) in Rhodococcus koreensis.
